ECM-receptor interaction - Centruroides vittatus (striped bark scorpion)
KEGG pathway cvs04512
Organism: Centruroides vittatus (striped bark scorpion) (Eukaryotes > Animals > other Arthropods > Chelicerates)
Genes are placed on KEGG's reference pathway by orthology. The organism may not use every step.
Only part of this genome's gene assignments is listed here.
Class: Environmental Information Processing > Signaling molecules and interaction

The extracellular matrix (ECM) consists of a complex mixture of structural and functional macromolecules and serves an important role in tissue and organ morphogenesis and in the maintenance of cell and tissue structure and function. Specific interactions between cells and the ECM are mediated by transmembrane molecules, mainly integrins and perhaps also proteoglycans, CD36, or other cell-surface-associated components. These interactions lead to a direct or indirect control of cellular activities such as adhesion, migration, differentiation, proliferation, and apoptosis. In addition, integrins function as mechanoreceptors and provide a force-transmitting physical link between the ECM and the cytoskeleton. Integrins are a family of glycosylated, heterodimeric transmembrane adhesion receptors that consist of noncovalently bound alpha- and beta-subunits.

Interactions and regulation (reference wiring, genes placed by orthology)
* Key: -> activation, -| inhibition, => induced expression, =| repressed expression, --- binding, -+- dissociation, ..> indirect effect, -/- lost interaction, ... state change.
* 136979441 [FRAS1] -> 136987454 [ITGA8]
* Col4a1 group (Col4a1, 136978735 [COL2A], 136989033 [COL2A], 136989697 [COL9A]) -> 136988236 [ITGA9]
* LanB2 group (LanB2, LanB1, LanA, 136989496 [LAMC1]) -> 136988236 [ITGA9]
* LanB2 group -> 136973137 [SV2]/136987009 [SV2]

Genes
* 136979223: thrombospondin 2/3/4/5 [K04659]
* LanB2 (136970674): laminin, gamma 1 [K05635]
* 136989496: laminin, gamma 1 [K05635]
* LanB1 (136982883): laminin, beta 1 [K05636]
* Col4a1 (136989030): collagen type IV alpha [K06237]
* LanA (136987547): laminin, alpha 3/5 [K06240]
* 136975928: reelin [K06249; EC 3.4.21.-]
* 136973137: synaptic vesicle glycoprotein 2C-like [K06258]
* 136987009: synaptic vesicle glycoprotein 2C-like isoform X1 [K06258]
* 136972385: integrin alpha-4-like [K06483]
* 136987454: integrin alpha-PS2-like [K06584]
* 136988236: integrin alpha-9-like [K06585]
* 136989697: collagen alpha-1(IX) chain-like isoform X1 [K08131]
* 136978735: collagen alpha-1(II) chain-like isoform X1 [K19719]
* 136989033: collagen alpha-1(II) chain-like isoform X1 [K19719]
* 136979441: extracelluar matrix protein FRAS1 [K23379]
